# ABC transporters - Lacticaseibacillus casei 12A
KEGG pathway lcx02010
Organism: Lacticaseibacillus casei 12A (Prokaryotes > Bacteria > Bacilli > Lacticaseibacillus)
Projected from a reference pathway through KEGG orthologs, so not all of it need apply to this organism.
Class: Environmental Information Processing > Membrane transport

[Interactions and regulation (reference wiring, genes placed by orthology)]
- Key: -> activation, -| inhibition, => induced expression, =| repressed expression, --- binding, -+- dissociation, ..> indirect effect, -/- lost interaction, ... state change.
- Orthophosphate is linked to the complex of LCA12A_2227 [pstB]/LCA12A_2228 [pstB] + LCA12A_2226 [pstA] + LCA12A_2225 [pstC] + LCA12A_2224 [pstS]/LCA12A_1485 [pstS] (relation type not given)
- L-Glutamine is linked to the complex of LCA12A_0542 [glnQ] + LCA12A_0543 [glnH]/LCA12A_0544 [glnH] (relation type not given)
- Orthophosphoric monoester is linked to the complex of LCA12A_1943 [phnC] + LCA12A_1944 [phnE]/LCA12A_1945 [phnE] + LCA12A_1942 [phnD] (relation type not given)
- Taurine is linked to the complex of LCA12A_1088 [tauB] + LCA12A_1090 [tauC] + LCA12A_1089 [tauA] (relation type not given)
- Alkanesulfonate is linked to the complex of LCA12A_1949 [ssuB] + LCA12A_1950 [ssuC] + LCA12A_1946 [ssuA] (relation type not given)
- L-Aspartate/L-Glutamate/L-Glutamine is linked to the complex of LCA12A_0141 [peb1A] + LCA12A_0139 [peb1B]/LCA12A_0140 [peb1B] + LCA12A_0142 [peb1C] (relation type not given)
- Spermidine/Putrescine is linked to the complex of LCA12A_2297 [potA] + LCA12A_2298 [potB] + LCA12A_2299 [potC] + LCA12A_2300 [potD] (relation type not given)
- L-Cystine is linked to the complex of LCA12A_2486 [tcyB] + LCA12A_2485 [tcyA] (relation type not given)
- L-Cystine is linked to the complex of LCA12A_2400 [tcyN] + LCA12A_2402 [tcyM] + LCA12A_2403 [tcyL] + LCA12A_2401 [tcyK] (relation type not given)
- Bacitracin is linked to the complex of LCA12A_0072 [bceA] + LCA12A_0071 [bceB] (relation type not given)
- L-Arginine/L-Lysine/L-Histidine is linked to the complex of LCA12A_0505 [artQ]/LCA12A_1536 [artQ] + LCA12A_1537 [artR] (relation type not given)
- Maltose/Maltodextrin is linked to LCA12A_2282 [msmX]/LCA12A_2270 [msmX] (relation type not given)
- Betaine/Choline/L-Proline is linked to the complex of LCA12A_0688 [proV] + LCA12A_0687 [proW] + LCA12A_0686 [proX] (relation type not given)
- Betaine/Choline/L-Proline is linked to the complex of LCA12A_1003 [opuA]/LCA12A_2571 [opuA]/LCA12A_0296 [opuA] + LCA12A_1000 [opuBD]/LCA12A_1002 [opuBD] + LCA12A_1001 [opuC]/LCA12A_2570 [opuC]/LCA12A_0297 [opuC] (relation type not given)
- Galactose oligosaccharide/Cyclomaltodextrin/Maltodextrin is linked to the complex of LCA12A_2282 [msmX]/LCA12A_2270 [msmX] + LCA12A_2275 [ganQ] + LCA12A_2274 [ganP] + LCA12A_2273 [cycB] (relation type not given)
- L-Lysine is linked to the complex of LCA12A_0532 [lysY] + LCA12A_0531 [lysX1] (relation type not given)
- L-Valine/L-Leucine/L-Isoleucine is linked to the complex of LCA12A_2506 [livF] + LCA12A_2505 [livG] + LCA12A_2504 [livM] + LCA12A_2503 [livH] + LCA12A_2502 [livK] (relation type not given)
- Bacitracin is linked to the complex of LCA12A_1613 [braD] + LCA12A_1612 [braE] (relation type not given)
- Melibiose/Raffinose/Isomaltotriose is linked to LCA12A_2282 [msmX]/LCA12A_2270 [msmX] (relation type not given)
- Mannitol/D-Sorbitol is linked to LCA12A_2282 [msmX]/LCA12A_2270 [msmX] (relation type not given)
- D-Methionine is linked to the complex of LCA12A_1394 [metN] + LCA12A_1395 [metI] + LCA12A_2426 [metQ]/LCA12A_1392 [metQ]/LCA12A_1393 [metQ] (relation type not given)
- Sucrose/Maltose/alpha,alpha-Trehalose is linked to LCA12A_2282 [msmX]/LCA12A_2270 [msmX] (relation type not given)
- Oligopeptide is linked to the complex of LCA12A_0174 [oppF]/LCA12A_2073 [oppF] + LCA12A_0175 [oppD]/LCA12A_2074 [oppD] + LCA12A_2076 [oppC]/LCA12A_0176 [oppC] + LCA12A_2077 [oppB]/LCA12A_0177 [oppB] + LCA12A_2548 [oppA] group (LCA12A_2548 [oppA], LCA12A_1120 [oppA], LCA12A_2078 [oppA], LCA12A_0178 [oppA], LCA12A_1422 [oppA], LCA12A_0493 [oppA]) (relation type not given)
- Cellobiose is linked to LCA12A_2282 [msmX]/LCA12A_2270 [msmX] (relation type not given)
- alpha-1,5-L-Arabinobiose/alpha-1,5-L-Arabinotriose/alpha-1,5-L-Arabinotetraose is linked to LCA12A_2282 [msmX]/LCA12A_2270 [msmX] (relation type not given)
- Chitobiose is linked to LCA12A_2282 [msmX]/LCA12A_2270 [msmX] (relation type not given)
- Manganese is linked to the complex of LCA12A_1924 [mntA] + LCA12A_1923 [mntB] + LCA12A_1922 [mntC] (relation type not given)
- D-Glucose/D-Mannose is linked to LCA12A_2282 [msmX]/LCA12A_2270 [msmX] (relation type not given)
- AI-2/D-Ribose/D-Xylose is linked to the complex of LCA12A_2563 [rbsA] + LCA12A_2564 [rbsC] + LCA12A_2565 [rbsB] (relation type not given)
- Biotin is linked to LCA12A_0751 [bioY]/LCA12A_0955 [bioY] (relation type not given)
- Biotin is linked to the complex of LCA12A_2609 [ecfT]/LCA12A_2553 [ecfT]/LCA12A_1964 [ecfT] + LCA12A_1966 [ecfA1] + LCA12A_0751 [bioY]/LCA12A_0955 [bioY] + LCA12A_1965 [ecfA2] (relation type not given)
- sn-Glycerol 3-phosphate is linked to the complex of LCA12A_0464 [ugpC] + LCA12A_0462 [ugpE] + LCA12A_0463 [ugpA] + LCA12A_0461 [ugpB] (relation type not given)

[Genes]
- LCA12A_1089: periplasmic substrate-binding component of an ABC superfamily taurine transporter [K15551]
- LCA12A_1090: taurine transport system permease protein tauC [K15552]
- LCA12A_1088: ATP-binding component of an ABC superfamily taurine transporter [K10831; EC 7.6.2.7]
- LCA12A_1946: periplasmic component of an ABC-type nitrate/sulfonate/bicarbonate transporter [K15553]
- LCA12A_1950: permease component of an ABC superfamily alkanesulfonate transporter [K15554]
- LCA12A_1949: ATP-binding component of an ABC superfamily sulfonate transporter [K15555; EC 7.6.2.14]
- LCA12A_2300: periplasmic substrate-binding component of an ABC superfamily spermidine/putrescine transporter [K11069]
- LCA12A_2299: permease component of an ABC superfamily spermidine/putrescine transporter [K11070]
- LCA12A_2298: permease component of an ABC superfamily spermidine/putrescine transporter [K11071]
- LCA12A_2297: ATP-binding component of an ABC superfamily spermidine/putrescine transporter [K11072; EC 7.6.2.11]
- LCA12A_0686: periplasmic-binding component of an ABC superfamily glycine/betaine transporter [K02002]
- LCA12A_0687: permease component of an ABC superfamily glycine/betaine transporter [K02001]
- LCA12A_0688: ATP-binding component of an ABC superfamily glycine/betaine transporter [K02000; EC 7.6.2.9]
- LCA12A_1001: substrate-binding component of an ABC superfamily L-carnitine/choline transporter [K05845]
- LCA12A_2570: substrate binding component of an ABC superfamily L-proline/glycine/betaine transporter [K05845]
- LCA12A_0297: substrate binding component of an ABC superfamily L-proline/glycine/betaine transporter [K05845]
- LCA12A_1000: permease component of an ABC superfamily L-carnitine/choline transporter [K05846]
- LCA12A_1002: permease component of an ABC superfamily L-carnitine/choline transporter [K05846]
- LCA12A_1003: ATP-binding component of an ABC superfamily L-carnitine/choline transporter [K05847; EC 7.6.2.9]
- LCA12A_2571: permease component of an ABC superfamily L-proline/glycine/betaine transporter [K05847; EC 7.6.2.9]
- LCA12A_0296: permease component of an ABC superfamily L-proline/glycine/betaine transporter [K05847; EC 7.6.2.9]
- LCA12A_2282: ATP-binding component of an ABC superfamily sugar transporter [K10112; EC 7.5.2.-]
- LCA12A_2270: ATP-binding component of an ABC superfamily sugar transporter [K10112; EC 7.5.2.-]
- LCA12A_2273: substrate-binding component of an ABC superfamily maltose/maltodextrin transporter [K15770]
- LCA12A_2274: permease component of an ABC superfamily maltose/maltodextrin transporter [K15771]
- LCA12A_2275: permease component of an ABC superfamily maltose/maltodextrin transporter [K15772]
- LCA12A_2565: periplasmic-binding component of an ABC superfamily ribose transporter [K10439]
- LCA12A_2564: permease component of an ABC superfamily ribose transporter [K10440]
- LCA12A_2563: ATP-binding component of an ABC superfamily ribose transporter [K10441; EC 7.5.2.7]
- LCA12A_2562: high affinity permease component of an ABC superfamily ribose transporter [K06726; EC 5.4.99.62]
- LCA12A_0461: periplasmic-binding component of an ABC superfamily glycerol-3-phosphate transporter [K05813]
- LCA12A_0463: permease component of an ABC superfamily sugar transporter [K05814]
- LCA12A_0462: permease component of an ABC superfamily sugar transporter [K05815]
- LCA12A_0464: ATPase component of an ABC superfamily sugar transporter [K05816; EC 7.6.2.10]
- LCA12A_2224: periplasmic-binding component of an ABC superfamily phosphate transporter [K02040]
- LCA12A_1485: periplasmic-binding component of an ABC superfamily phosphate transporter [K02040]
- LCA12A_2225: permease component of an ABC superfamily phosphate transporter [K02037]
- LCA12A_2226: permease component of an ABC superfamily phosphate transporter [K02038]
- LCA12A_2227: ATP-binding component of an ABC superfamily phosphate transporter [K02036; EC 7.3.2.1]
- LCA12A_2228: ATP-binding component of an ABC superfamily phosphate transporter [K02036; EC 7.3.2.1]
- LCA12A_1942: substrate-binding component of an ABC superfamily phosphonate transporter [K02044]
- LCA12A_1944: permease component of an ABC superfamily phosphonate transporter [K02042]
- LCA12A_1945: permease component of an ABC superfamily phosphonate transporter [K02042]
- LCA12A_1943: ATP-binding component of an ABC superfamily phosphonate transporter [K02041; EC 7.3.2.2]
- LCA12A_0543: periplasmic-binding/permease component of an ABC superfamily glutamine transporter [K10036]
- LCA12A_0544: periplasmic-binding/permease component of an ABC superfamily glutamine transporter [K10036]
- LCA12A_0542: glutamate transport ATP-binding protein [K10038; EC 7.4.2.1]
- LCA12A_0141: periplasmic-binding component of an ABC superfamily glutamine transporter [K10039]
- LCA12A_0139: glutamate transport membrane-spanning protein [K10040]
- LCA12A_0140: glutamate transport membrane-spanning protein [K10040]
- LCA12A_0142: glutamate transport ATP-binding protein [K10041; EC 7.4.2.1]
- LCA12A_2485: periplasmic-binding component of an ABC-type amino acid transport/signal transduction system [K02424]
- LCA12A_2486: permease component of an ABC superfamily amino acid transporter [K10009]
- LCA12A_2401: putative amino acid ABC transporter, periplasmic amino acid-binding protein [K16957]
- LCA12A_2403: polar amino acid ABC transporter, inner membrane subunit [K16958]
- LCA12A_2402: putative permease component of an ABC superfamily amino acid transporter [K16959]
- LCA12A_2400: putative amino acid ABC transporter, ATP-binding protein [K16960; EC 7.4.2.1]
- LCA12A_0505: periplasmic-binding/permease component of an ABC superfamily amino acid transporter [K17077]
- LCA12A_1536: permease/periplasmic-binding component of an ABC superfamily amino acid transporter [K17077]
- LCA12A_1537: FtsE family cell division transporter ATP-binding protein [K23060; EC 7.4.2.1]
- LCA12A_0531: periplasmic-binding/permease component of an ABC superfamily amino acid transporter [K17073]
- LCA12A_0532: ATPase component of an ABC superfamily polar amino acid transporter [K17076]
- LCA12A_2502: substrate-binding component of an ABC superfamily branched-chain amino acid transporter [K01999]
- LCA12A_2503: high-affinity branched-chain amino acid transport system permease protein [K01997]
- LCA12A_2504: branched-chain amino acid transport system permease protein [K01998]
- LCA12A_2505: branched-chain amino acid transport ATP-binding protein [K01995]
- LCA12A_2506: branched-chain amino acid transport ATP-binding protein [K01996]
- LCA12A_2426: substrate-binding component of an ABC superfamily methionine transporter [K02073]
- LCA12A_1392: substrate-binding component of an ABC superfamily methionine transporter [K02073]
- LCA12A_1393: substrate-binding component of an ABC superfamily methionine transporter [K02073]
- LCA12A_1395: permease component of an ABC superfamily methionine transporter [K02072]
- LCA12A_1394: ATP-binding component of an ABC superfamily methionine transporter [K02071]
- LCA12A_2548: periplasmic-binding component of an ABC superfamily oligopeptide transporter [K15580]
- LCA12A_1120: periplasmic-binding component of an ABC superfamily oligopeptide transporter [K15580]
- LCA12A_2078: periplasmic-binding component of an ABC superfamily oligopeptide transporter [K15580]
- LCA12A_0178: periplasmic-binding component of an ABC superfamily oligopeptide transporter [K15580]
- LCA12A_1422: periplasmic-binding component of an ABC superfamily oligopeptide transporter [K15580]
- LCA12A_0493: periplasmic-binding component of an ABC superfamily oligopeptide transporter [K15580]
- LCA12A_2077: oligopeptide transport system permease protein [K15581]
- LCA12A_0177: oligopeptide transport system permease protein [K15581]
- LCA12A_2076: oligopeptide transport system permease protein [K15582]
- LCA12A_0176: oligopeptide transport system permease protein [K15582]
- LCA12A_0175: ATP-binding component of an ABC superfamily oligopeptide transporter [K15583]
- LCA12A_2074: ATP-binding component of an ABC superfamily oligopeptide transporter [K15583]
- LCA12A_0174: oligopeptide transport ATP-binding protein [K10823]
- LCA12A_2073: oligopeptide transport ATP-binding protein [K10823]
- LCA12A_1922: periplasmic-binding component of an ABC superfamily manganese transporter [K19975]
- LCA12A_1923: permease component of an ABC superfamily manganese transporter [K19976]
- LCA12A_1924: ATP-binding component of an ABC superfamily manganese transporter [K19973; EC 7.2.2.5]
- LCA12A_0751: biotin ECF transporter substrate-specific component [K03523]
- LCA12A_0955: biotin ECF transporter substrate-specific component [K03523]
- LCA12A_2609: transmembrane component MtsC of energizing module of methionine-regulated ECF transporter [K16785]
- LCA12A_2553: energizing module transmembrane component of thiamin-regulated hydroxymethylpyrimidine ECF transporter [K16785]
- LCA12A_1964: transmembrane component of an ECF transporter general energizing module [K16785]
- LCA12A_1966: ATPase component of an ECF transporter general energizing module [K16786; EC 7.-.-.-]
- LCA12A_1965: ATPase component of an ECF transporter general energizing module [K16787; EC 7.-.-.-]
- LCA12A_2644: permease component of an ABC superfamily multidrug transporter [K11051]
- LCA12A_2645: ATPase component of an ABC superfamily multidrug transporter [K11050]
- LCA12A_0071: hypothetical protein [K11632]
- LCA12A_0072: ATPase component of an ABC superfamily antimicrobial peptide transporter [K11631]
- LCA12A_1612: permease component of an ABC superfamily antimicrobial peptide transporter [K19084]
- LCA12A_1613: ATPase component of an ABC superfamily antimicrobial peptide transporter [K19083]
- LCA12A_2220: FtsX family cell division protein [K09811]
- LCA12A_2219: FtsE family cell division transporter ATP-binding protein [K09812]
- LCA12A_2015: ATP-binding component of an ABC superfamily transporter [K16921]
- LCA12A_1290: ABC transporter, ATP-binding and permease protein [K18889]
- LCA12A_1291: ABC transporter, ATP-binding and permease protein [K18890]
- LCA12A_2686: lipid A export ATP-binding/permease protein [K18104; EC 7.6.2.2]
- LCA12A_2623: lipid A export ATP-binding/permease protein [K18891]
- LCA12A_2624: lipid A export ATP-binding/permease protein [K18892]
- LCA12A_1363: ATPase component of an ABC superfamily multidrug/protein/lipid transporter [K18887]
- LCA12A_2424: lipid A export ATP-binding/permease protein [K18887]
- LCA12A_2423: ATPase/permease component of an ABC superfamily multidrug transporter [K18888]
- LCA12A_1364: lipid A export ATP-binding/permease protein [K18888]
- LCA12A_1893: ATP-binding component of an ABC superfamily peptide transporter [K20344]
- LCA12A_0735: transport ATP-binding protein [K16012]
- LCA12A_0736: transport ATP-binding protein [K16013]
- LCA12A_2636: ATPase component of an ABC superfamily transporter [K19350]
